Organism: Solibacillus silvestris StLB046. Proteins placed by automatic annotation (unreviewed entries).

Sub-pathway: 7,8-diaminononanoate from 8-amino-7-oxononanoate (SAM route)
Step 1 of 1: adenosylmethionine--8-amino-7-oxononanoate transaminase (EC 2.6.1.62). Genes: bioA (SSIL_1895, F2F0S4)
  (8S)-8-amino-7-oxononanoate + S-adenosyl-L-methionine = S-adenosyl-4-methylsulfanyl-2-oxobutanoate + (7R,8S)-7,8-diammoniononanoate [RHEA:16861]

Sub-pathway: biotin from 7,8-diaminononanoate
Step 1 of 2: dethiobiotin synthase (EC 6.3.3.3). Genes: bioD (SSIL_1894, F2F0S3)
  (7R,8S)-7,8-diammoniononanoate + CO2 + ATP = (4R,5S)-dethiobiotin + ADP + phosphate + 3 H(+) [RHEA:15805]
  (7R,8S)-8-amino-7-(carboxyamino)nonanoate + ATP = (4R,5S)-dethiobiotin + ADP + phosphate + H(+) [RHEA:63684]
Step 2 of 2: biotin synthase (EC 2.8.1.6). Genes: bioB (SSIL_1897, F2F0S6)
  (4R,5S)-dethiobiotin + (sulfur carrier)-SH + 2 reduced [2Fe-2S]-[ferredoxin] + 2 S-adenosyl-L-methionine = (sulfur carrier)-H + biotin + 2 5'-deoxyadenosine + 2 L-methionine + 2 oxidized [2Fe-2S]-[ferredoxin] [RHEA:22060]

Pathway: biotin biosynthesis (cofactor biosynthesis) in Solibacillus silvestris StLB046.
